EMBL GEMs Sphingorhabdus marina DSM 22363: Glycolysis / Gluconeogenesis
Organism: Sphingorhabdus marina DSM 22363
20 reactions and 18 genes.
The model file names no subsystems; reactions are grouped by the subsystem or pathway that their identifiers have in BiGG, VMH, KEGG or MetaCyc, so a group may be only a fragment of its pathway.

1. Alcohol dehydrogenase (ethanol, NADP), EC 1.1.1.1, 1.1.1.184, 1.1.1.2
   Ethanol + NADP+ <-> Acetaldehyde + H+ + NADPH  (cytosol)
   Genes: WP_074204854.1

2. Enolase, EC 4.2.1.11
   D-Glycerate 2-phosphate <-> H2O + Phosphoenolpyruvate  (cytosol)
   Genes: WP_074205559.1

3. Pyruvate kinase, EC 2.7.1.40
   ADP + H+ + Phosphoenolpyruvate -> ATP + Pyruvate  (cytosol)
   Genes: WP_074203787.1 or WP_074205388.1

4. Pyruvate-ferredoxin oxidoreductase, EC 1.2.7.1, 1.2.7.11
   CoA + Pyruvate + 2 Oxidized ferredoxin -> Acetyl-CoA + CO2 + H+ + 2 Reduced ferredoxin  (cytosol)

5. Glucose 6 phosphate isomerase, EC 5.3.1.9
   Beta D glucose 6 phosphate <-> D-Fructose 6-phosphate  (cytosol)
   Genes: WP_074205488.1

6. Phosphofructokinase, EC 2.7.1.11
   ATP + D-Fructose 6-phosphate -> ADP + D-Fructose 1,6-bisphosphate + H+  (cytosol)
   Genes: WP_074205686.1

7. Fructose-bisphosphate aldolase, EC 4.1.2.13
   D-Fructose 1,6-bisphosphate <-> Dihydroxyacetone phosphate + Glyceraldehyde 3-phosphate  (cytosol)
   Genes: WP_074205646.1

8. Triose-phosphate isomerase, EC 5.3.1.1
   Dihydroxyacetone phosphate <-> Glyceraldehyde 3-phosphate  (cytosol)
   Genes: WP_074205605.1 or WP_074205647.1

9. Glyceraldehyde-3-phosphate dehydrogenase, EC 1.2.1.59
   Glyceraldehyde 3-phosphate + NAD+ + Phosphate <-> 3-Phospho-D-glyceroyl phosphate + H+ + NADH  (cytosol)
   Genes: WP_074205648.1

10. Glyceraldehyde-3-phosphate dehydrogenase (NAD(P)+) (phosphorylating), EC 1.2.1.59
   3-Phospho-D-glyceroyl phosphate + H+ + NADPH -> Glyceraldehyde 3-phosphate + NADP+ + Phosphate  (cytosol)
   Genes: WP_074205648.1

11. Phosphoglycerate kinase, EC 2.7.2.3
   3-Phospho-D-glycerate + ATP <-> 3-Phospho-D-glyceroyl phosphate + ADP  (cytosol)
   Genes: WP_074205647.1

12. Fructose-bisphosphatase, EC 3.1.3.11
   D-Fructose 1,6-bisphosphate + H2O -> D-Fructose 6-phosphate + Phosphate  (cytosol)
   Genes: WP_074204460.1 or WP_074205132.1

13. Glucose-6-phosphate isomerase, EC 5.3.1.9
   D-Glucose 6-phosphate <-> D-Fructose 6-phosphate  (cytosol)
   Genes: WP_074205488.1

14. PEPCK re, EC 4.1.1.32
   GTP + Oxaloacetate -> CO2 + GDP + Phosphoenolpyruvate  (cytosol)
   Genes: WP_074205345.1

15. Phosphoglycerate mutase, EC 5.4.2.12
   D-Glycerate 2-phosphate <-> 3-Phospho-D-glycerate  (cytosol)
   Genes: WP_074203902.1 or WP_074204735.1 or WP_074206343.1

16. Glucose-1-phosphatase, EC 3.1.3.10
   D-Glucose 1-phosphate + H2O -> D-Glucose + Phosphate  (cytosol)

17. Hexokinase (D-glucose:ATP), EC 2.7.1.2
   ATP + D-Glucose -> ADP + D-Glucose 6-phosphate + H+  (cytosol)
   Genes: WP_074204311.1

18. Glycogen phosphorylase
   Glycogen + Phosphate -> D-Glucose 1-phosphate  (cytosol)

19. Glucose-1-phosphate adenylyltransferase, EC 2.7.7.27
   ATP + D-Glucose 1-phosphate + H+ -> ADPglucose + Diphosphate  (cytosol)
   Genes: WP_074203990.1

20. Glycogen synthase (ADPGlc), EC 2.4.1.21
   ADPglucose -> ADP + Glycogen + H+  (cytosol)

Genes: WP_074204854.1, WP_074205559.1, WP_074205646.1, WP_074204460.1, WP_074205132.1, WP_074205488.1, WP_074205648.1, WP_074203990.1, WP_074204311.1, WP_074205345.1, WP_074205686.1, WP_074205647.1, WP_074203902.1, WP_074204735.1, WP_074206343.1, WP_074203787.1, WP_074205388.1, WP_074205605.1